Pyrimidine metabolism in Plantibacter sp. Leaf1
Subsystem of Plantibacter_sp__Leaf1_SEED_model (roschlec/phdproject), a genome-scale metabolic model of Plantibacter sp. Leaf1. It holds 46 reactions and 46 genes.
The model file names no subsystems; reactions are grouped by the subsystem or pathway that their identifiers have in BiGG, VMH, KEGG or MetaCyc, so a group may be only a fragment of its pathway.

reaction | equation | compartment | EC | gene rule | PMID
rxn00364_c0: ATP:CMP phosphotransferase | ATP + CMP + H+ ⇌ ADP + CDP | cytosol_0 | 2.7.4.14, 2.7.4.25 | fig|1735669.4.peg.1273 | -
rxn06076_c0: 2'-Deoxycytidine diphosphate:oxidized-thioredoxin 2'-oxidoreductase | CDP + trdrd → H2O + dCDP + trdox | cytosol_0 | 1.17.4.1 | fig|1735669.4.peg.2206 and fig|1735669.4.peg.2207 and fig|1735669.4.peg.2205 | -
rxn01673_c0: ATP dCDP phosphotransferase | ATP + dCDP ⇌ ADP + dCTP | cytosol_0 | 2.7.4.6 | fig|1735669.4.peg.1817 | -
rxn05059_c0: dCTP aminohydrolase (dUMP-forming) | 2 H2O + dCTP ⇌ PPi + NH3 + H+ + dUMP | cytosol_0 | 3.5.4.30 | fig|1735669.4.peg.3000 | -
rxn01518_c0: ATP:deoxyuridine 5'-phosphotransferase | ATP + Deoxyuridine ⇌ ADP + H+ + dUMP | cytosol_0 | 2.7.1.21 | fig|1735669.4.peg.321 | -
rxn01517_c0: ATP dUMP phosphotransferase | ATP + H+ + dUMP ⇌ ADP + dUDP | cytosol_0 | 2.7.4.4, 2.7.4.9 | fig|1735669.4.peg.1511 | -
rxn01678_c0: ATP dUDP phosphotransferase | ATP + dUDP ⇌ ADP + dUTP | cytosol_0 | 2.7.4.6 | fig|1735669.4.peg.1817 | -
rxn01519_c0: dUTP nucleotidohydrolase | H2O + dUTP → PPi + 2 H+ + dUMP | cytosol_0 | 3.6.1.19, 3.6.1.23 | fig|1735669.4.peg.1580 or fig|1735669.4.peg.1436 | -
rxn01521_c0: 2 Deoxyuridine 5 monophosphate phosphohydrolase | H2O + dUMP → Phosphate + Deoxyuridine | cytosol_0 | 3.1.3.5 | fig|1735669.4.peg.2508 | -
rxn01520_c0: 5,10-Methylenetetrahydrofolate:dUMP C-methyltransferase | 5-10-Methylenetetrahydrofolate + dUMP → dTMP + Dihydrofolate | cytosol_0 | 2.1.1.45 | fig|1735669.4.peg.1742 | -
rxn01145_c0: Thymidylate 5'-phosphohydrolase | H2O + dTMP → Phosphate + Thymidine | cytosol_0 | 3.1.3.35, 3.1.3.5 | fig|1735669.4.peg.2508 | -
rxn01146_c0: thymidine phosphate deoxy alpha D ribosyltransferase | Phosphate + Thymidine ⇌ Thymine + deoxyribose-1-phosphate | cytosol_0 | 2.4.2.2, 2.4.2.4 | fig|1735669.4.peg.3001 | -
rxn01143_c0: ATP:thymidine 5'-phosphotransferase | ATP + Thymidine ⇌ ADP + H+ + dTMP | cytosol_0 | 2.7.1.21 | fig|1735669.4.peg.321 | -
rxn01513_c0: ATP:dTMP phosphotransferase | ATP + H+ + dTMP ⇌ ADP + dTDP | cytosol_0 | 2.7.4.12, 2.7.4.13, 2.7.4.9 | fig|1735669.4.peg.2187 or fig|1735669.4.peg.285 | -
rxn01512_c0: ATP dTDP phosphotransferase | ATP + dTDP ⇌ ADP + TTP | cytosol_0 | 2.7.4.6 | fig|1735669.4.peg.1817 | -
rxn01219_c0: ATP dCMP phosphotransferase | ATP + H+ + dCMP ⇌ ADP + dCDP | cytosol_0 | 2.7.4.14, 2.7.4.25 | fig|1735669.4.peg.1273 | -
rxn05289_c0: NADPH oxidized thioredoxin oxidoreductase | NADPH + H+ + trdox ⇌ NADP + trdrd | cytosol_0 | 1.6.4.5, 1.8.1.9 | fig|1735669.4.peg.1116 or fig|1735669.4.peg.1962 or fig|1735669.4.peg.2555 or fig|1735669.4.peg.1225 or fig|1735669.4.peg.909 | -
rxn06075_c0: 2 Deoxyuridine 5 diphosphate oxidized thioredoxin 2 oxidoreductase | UDP + trdrd → H2O + dUDP + trdox | cytosol_0 | 1.17.4.1 | fig|1735669.4.peg.2206 and fig|1735669.4.peg.2207 and fig|1735669.4.peg.2205 | -
rxn00409_c0: ATP CDP phosphotransferase | ATP + CDP ⇌ ADP + CTP | cytosol_0 | 2.7.4.6 | fig|1735669.4.peg.1817 | -
rxn00410_c0: UTP:ammonia ligase(ADP-forming) | ATP + NH3 + UTP ⇌ ADP + Phosphate + CTP + 2 H+ | cytosol_0 | 6.3.4.2 | (fig|1735669.4.peg.2813 or fig|1735669.4.peg.1265) or fig|1735669.4.peg.916 | -
rxn01218_c0: 2'-Deoxycytidine 5'-monophosphate phosphohydrolase | H2O + dCMP → Phosphate + Deoxycytidine | cytosol_0 | 3.1.3.-, 3.1.3.5 | fig|1735669.4.peg.2508 | -
rxn01800_c0: Deoxycytidine aminohydrolase | H2O + H+ + Deoxycytidine → NH3 + Deoxyuridine | cytosol_0 | 3.5.4.14, 3.5.4.5 | fig|1735669.4.peg.3000 or fig|1735669.4.peg.2304 | -
rxn01362_c0: Orotidine 5 phosphate diphosphate phospho alpha D ribosyl transferase | PRPP + Orotate → PPi + H+ + Orotidylic acid | cytosol_0 | 2.4.2.10 | fig|1735669.4.peg.2718 or fig|1735669.4.peg.2632 | -
rxn00710_c0: orotidine 5 phosphate carboxy lyase UMP forming | H+ + Orotidylic acid → CO2 + UMP | cytosol_0 | 4.1.1.23 | fig|1735669.4.peg.1512 | -
rxn00708_c0: Uridine 5'-monophosphate phosphohydrolase | H2O + UMP → Phosphate + Uridine | cytosol_0 | 3.1.3.5 | fig|1735669.4.peg.2508 | -
rxn00713_c0: GTP:uridine 5'-phosphotransferase | GTP + Uridine ⇌ GDP + H+ + UMP | cytosol_0 | 2.7.1.48 | fig|1735669.4.peg.3248 | -
rxn00119_c0: ATP UMP phosphotransferase | ATP + H+ + UMP ⇌ ADP + UDP | cytosol_0 | 2.7.4.14, 2.7.4.22, 2.7.4.4 | fig|1735669.4.peg.2389 or fig|1735669.4.peg.1511 | -
rxn00709_c0: ATP:uridine 5'-phosphotransferase | ATP + Uridine ⇌ ADP + H+ + UMP | cytosol_0 | 2.7.1.48 | fig|1735669.4.peg.3248 | -
rxn00715_c0: ITP:uridine 5'-phosphotransferase | ITP + Uridine ⇌ H+ + IDP + UMP | cytosol_0 | 2.7.1.48 | fig|1735669.4.peg.3248 | -
rxn00707_c0: ITP:cytidine 5'-phosphotransferase | ITP + Cytidine ⇌ CMP + H+ + IDP | cytosol_0 | 2.7.1.48 | fig|1735669.4.peg.1273 | -
rxn01465_c0: (S)-Dihydroorotate amidohydrolase | H2O + S-Dihydroorotate ⇌ H+ + N-Carbamoyl-L-aspartate | cytosol_0 | 3.5.2.3 | fig|1735669.4.peg.1516 or fig|1735669.4.peg.3436 | -
rxn02375_c0: ATP:pseudouridine 5'-phosphotransferase | ATP + Pseudouridine ⇌ ADP + H+ + Pseudouridine 5'-phosphate | cytosol_0 | 2.7.1.83 | fig|1735669.4.peg.395 | -
rxn00363_c0: Cytidine-5'-monophosphate phosphohydrolase | H2O + CMP → Phosphate + Cytidine | cytosol_0 | 3.1.3.5, 3.1.3.91 | fig|1735669.4.peg.2508 | -
rxn00369_c0: GTP:cytidine 5'-phosphotransferase | GTP + Cytidine ⇌ GDP + CMP + H+ | cytosol_0 | 2.7.1.-, 2.7.1.48 | fig|1735669.4.peg.3248 | -
rxn00365_c0: ATP:cytidine 5'-phosphotransferase | ATP + Cytidine ⇌ ADP + CMP + H+ | cytosol_0 | 2.7.1.-, 2.7.1.213, 2.7.1.48 | fig|1735669.4.peg.3248 | -
rxn00368_c0: UTP:cytidine 5'-phosphotransferase | UTP + Cytidine ⇌ UDP + CMP + H+ | cytosol_0 | 2.7.1.48 | fig|1735669.4.peg.3248 | -
rxn01368_c0: Cytidine aminohydrolase | H2O + H+ + Cytidine → NH3 + Uridine | cytosol_0 | 3.5.4.5 | fig|1735669.4.peg.3000 or fig|1735669.4.peg.2304 | -
rxn00776_c0: uracil hydro lyase adding D ribose 5 phosphatepseudouridine 5 phosphate forming | Uracil + ribose-5-phosphate → H2O + Pseudouridine 5'-phosphate | cytosol_0 | 3.2.-.-, 4.2.1.70 | (fig|1735669.4.peg.2379 and fig|1735669.4.peg.3249) or (fig|1735669.4.peg.1271 and unknown genes and fig|1735669.4.peg.1396 and unknown gene) | -
rxn00711_c0: UMP diphosphate phospho alpha D ribosyltransferase | Uracil + PRPP → PPi + H+ + UMP | cytosol_0 | 2.4.2.9 | fig|1735669.4.peg.1518 and (fig|1735669.4.peg.139 or fig|1735669.4.peg.1518) | -
rxn00714_c0: P1 P4 bis5 uridyl tetraphosphate uridylohydrolase | H2O + UppppU → UTP + H+ + UMP | cytosol_0 | 3.6.1.17 | fig|1735669.4.peg.541 or fig|1735669.4.peg.1775 | -
rxn00412_c0: UTP L glutamine amido ligase ADP forming | H2O + ATP + L-Glutamine + UTP → ADP + Phosphate + L-Glutamate + CTP + 2 H+ | cytosol_0 | 6.3.4.2 | (fig|1735669.4.peg.1265 or fig|1735669.4.peg.2813) or fig|1735669.4.peg.916 | -
rxn00117_c0: ATP UDP phosphotransferase | ATP + UDP ⇌ ADP + UTP | cytosol_0 | 2.7.4.6 | fig|1735669.4.peg.1817 | -
rxn00414_c0: hydrogen carbonate L glutamine amido ligase ADP forming carbamate phosphorylating | H2O + 2 ATP + L-Glutamine + H2CO3 → 2 ADP + Phosphate + L-Glutamate + 2 H+ + Carbamoylphosphate | cytosol_0 | 6.3.5.5 | fig|1735669.4.peg.1514 and fig|1735669.4.peg.1513 | -
rxn01018_c0: Carbamoyl-phosphate:L-aspartate carbamoyltransferase | L-Aspartate + Carbamoylphosphate → Phosphate + H+ + N-Carbamoyl-L-aspartate | cytosol_0 | 2.1.3.2 | fig|1735669.4.peg.1517 | -
rxn01626_c0: 5,6-Dihydrouracil amidohydrolase | H2O + Hydrouracil → H+ + 3-Ureidopropanoate | cytosol_0 | 3.5.2.2 | fig|1735669.4.peg.661 or fig|1735669.4.peg.2786 or fig|1735669.4.peg.2220 | -
rxn02190_c0: 5,6-Dihydrothymine amidohydrolase | H2O + Dihydrothymine → H+ + 3-Ureidoisobutyrate | cytosol_0 | 3.5.2.2 | fig|1735669.4.peg.661 or fig|1735669.4.peg.2786 or fig|1735669.4.peg.2220 | -